A KEGG organism pathway
Organism: Staphylococcus parequorum (Prokaryotes > Bacteria > Bacilli > Staphylococcus)
Genes are placed on KEGG's reference pathway by orthology. The organism may not use every step.
Only part of this genome's gene assignments is listed here.

Reactions:
* alpha,alpha-Trehalose => alpha,alpha'-Trehalose 6-phosphate. alpha,alpha-Trehalose + Protein N(pi)-phospho-L-histidine <=> alpha,alpha'-Trehalose 6-phosphate + Protein histidine (R02780, EC 2.7.1.201). Catalysed by sugar PTS system EIIA component: AAA453_08950.
* Maltose => Maltose 6'-phosphate. Protein N(pi)-phospho-L-histidine + Maltose <=> Protein histidine + Maltose 6'-phosphate (R04111, EC 2.7.1.208). Catalysed by sugar PTS system EIIA component: AAA453_08950.

The pathway described above: Starch and sucrose metabolism - Staphylococcus parequorum
KEGG pathway spak00500
Class: Metabolism > Carbohydrate metabolism
